TRNA-queuosine biosynthesis in Paraflavitalea soli

Class: tRNA modification. Proteins placed by automatic annotation (unreviewed entries).

Member: tRNA-guanosine(34) preQ1 transglycosylase (EC 2.4.2.29). Genes: tgt (D3H65_27985, A0A3B7MU11)
  7-aminomethyl-7-carbaguanine + guanosine(34) in tRNA = 7-aminomethyl-7-carbaguanosine(34) in tRNA + guanine [RHEA:24104]
Member: S-adenosylmethionine:tRNA ribosyltransferase-isomerase (EC 2.4.99.17). Genes: queA (D3H65_16510, A0A3B7MQ77)
  7-aminomethyl-7-carbaguanosine(34) in tRNA + S-adenosyl-L-methionine = epoxyqueuosine(34) in tRNA + adenine + L-methionine + 2 H(+) [RHEA:32155]
Member: epoxyqueuosine reductase (EC 1.17.99.6). Genes: queG (D3H65_15220, A0A3B7MY61)
  epoxyqueuosine(34) in tRNA + AH2 = queuosine(34) in tRNA + A + H2O [RHEA:32159]
